Organism: Pantoea vagans. Proteins placed by automatic annotation (unreviewed entries).

Sub-pathway: prephenate from chorismate
Step 1 of 1: chorismate mutase (EC 5.4.99.5); prephenate dehydrogenase (EC 1.3.1.12). Genes: tyrA (LK04_03675, A0A0U3V9Q5)
  chorismate = prephenate [RHEA:13897]
  prephenate + NAD(+) = 3-(4-hydroxyphenyl)pyruvate + CO2 + NADH [RHEA:13869]
Step 1 of 1: chorismate mutase (EC 5.4.99.5); prephenate dehydratase (EC 4.2.1.51). Genes: pheA (LK04_03680, A0A0U3BRM9)
  chorismate = prephenate [RHEA:13897]
  prephenate + H(+) = 3-phenylpyruvate + CO2 + H2O [RHEA:21648]

Pathway: prephenate biosynthesis (metabolic intermediate biosynthesis) in Pantoea vagans.
